Organism: Celeribacter ethanolicus. Proteins placed by automatic annotation (unreviewed entries).

Member: 3-deoxy-8-phosphooctulonate synthase (EC 2.5.1.55). Genes: kdsA (CEW89_02875, A0A291G985)
  D-arabinose 5-phosphate + phosphoenolpyruvate + H2O = 3-deoxy-alpha-D-manno-2-octulosonate-8-phosphate + phosphate [RHEA:14053]

Pathway: lipopolysaccharide biosynthesis (bacterial outer membrane biogenesis) in Celeribacter ethanolicus.
